Clusters of the STRING functional association network
Organism: Citrus sinensis

Mixed, incl. Lung seven transmembrane receptor, and Nitrogen regulatory PII-like, alpha/beta: A0A067E771, A0A067E804, A0A067ETW3, A0A067FJF1, A0A067FLP1, A0A067FP43, A0A067GN96, A0A067H706
Endopeptidase Clp complex, and C-terminal, D2-small domain, of ClpB protein: A0A067D6E6, A0A067D6V2, A0A067DGE8, A0A067DIW5, A0A067DMY0, A0A067DT97, A0A067E648, A0A067E7Z3, A0A067ECH2, A0A067EGG6, A0A067ELH6, A0A067EM82, A0A067ERS4, A0A067F0L9, A0A067F8T5, A0A067FI77, A0A067FIY1, A0A067FJX7, A0A067FKN1, A0A067FQC3, A0A067GBF7, A0A067GSQ1, A0A067H7P1
Lanthionine synthetase C-like, and Tyrosine biosynthetic process: A0A067DYS3, A0A067F019, A0A067G6B2, A0A067G9S2, A0A067HAB2
Endopeptidase Clp complex, and C-terminal, D2-small domain, of ClpB protein: A0A067D6E6, A0A067D6V2, A0A067DIW5, A0A067DMY0, A0A067DT97, A0A067E648, A0A067EGG6, A0A067ELH6, A0A067EM82, A0A067ERS4, A0A067F0L9, A0A067F8T5, A0A067FI77, A0A067FIY1, A0A067FKN1, A0A067FQC3, A0A067GSQ1, A0A067H7P1
Domain of unknown function DUF4371, and hAT family C-terminal dimerisation region: A0A067D0K9, A0A067D198, A0A067D1I9, A0A067D2T7, A0A067D326, A0A067D3A3, A0A067D418, A0A067D566, A0A067D597, A0A067D6X7, A0A067D8H9, A0A067D9Y3, A0A067DAA5, A0A067DAD8, A0A067DB42, A0A067DBF6, A0A067DBX4, A0A067DCL4, A0A067DCP9, A0A067DCQ5, A0A067DE14, A0A067DEK7, A0A067DFM7, A0A067DFP8, A0A067DGX1, A0A067DHE8, A0A067DHT0, A0A067DHX1, A0A067DJ70, A0A067DJF4, A0A067DJM7, A0A067DJW7, A0A067DKA2, A0A067DQ28, A0A067DRL1, A0A067DTK6, A0A067DW29, A0A067DX47, A0A067E0P4, A0A067E0Z2, A0A067E139, A0A067E1J5, A0A067E4C4, A0A067E8D2, A0A067EBL0, A0A067ED26, A0A067EGT1, A0A067EJB4, A0A067EQ90, A0A067ER39, A0A067ESK1, A0A067EZD0, A0A067F338, A0A067F789, A0A067FHF5, A0A067FK94, A0A067FPY7, A0A067G356, A0A067GBR6
Domain of unknown function DUF4371, and hAT family C-terminal dimerisation region: A0A067D0K9, A0A067D198, A0A067D2T7, A0A067D326, A0A067D3A3, A0A067D418, A0A067D566, A0A067D597, A0A067D6X7, A0A067D8H9, A0A067D9Y3, A0A067DAA5, A0A067DAD8, A0A067DB42, A0A067DBF6, A0A067DBX4, A0A067DCL4, A0A067DCP9, A0A067DCQ5, A0A067DE14, A0A067DEK7, A0A067DFP8, A0A067DGX1, A0A067DHE8, A0A067DHT0, A0A067DJ70, A0A067DJF4, A0A067DJM7, A0A067DJW7, A0A067DKA2, A0A067DQ28, A0A067DRL1, A0A067DTK6, A0A067DW29, A0A067DX47, A0A067E0P4, A0A067E0Z2, A0A067E139, A0A067E1J5, A0A067E4C4, A0A067E8D2, A0A067EBL0, A0A067ED26, A0A067EGT1, A0A067ER39, A0A067ESK1, A0A067EZD0, A0A067F338, A0A067F789, A0A067FHF5, A0A067FK94, A0A067FPY7, A0A067G356, A0A067GBR6
Domain of unknown function (DUF4371), and Zinc finger, TTF-type: A0A067D0K9, A0A067D198, A0A067D2T7, A0A067D326, A0A067D3A3, A0A067D418, A0A067D566, A0A067D597, A0A067D6X7, A0A067D8H9, A0A067D9Y3, A0A067DB42, A0A067DBF6, A0A067DBX4, A0A067DCL4, A0A067DCP9, A0A067DE14, A0A067DGX1, A0A067DHE8, A0A067DHT0, A0A067DJ70, A0A067DJF4, A0A067DKA2, A0A067DQ28, A0A067DTK6, A0A067DW29, A0A067DX47, A0A067E139, A0A067E1J5, A0A067E4C4, A0A067E8D2, A0A067ED26, A0A067EGT1, A0A067ESK1, A0A067EZD0, A0A067F338, A0A067F789, A0A067FHF5, A0A067FK94, A0A067FPY7, A0A067G356, A0A067GBR6
Domain of unknown function (DUF4371), and Zinc finger, TTF-type: A0A067D2T7, A0A067D3A3, A0A067D418, A0A067D566, A0A067D597, A0A067D6X7, A0A067D8H9, A0A067D9Y3, A0A067DB42, A0A067DBF6, A0A067DBX4, A0A067DCL4, A0A067DCP9, A0A067DE14, A0A067DGX1, A0A067DHE8, A0A067DHT0, A0A067DJ70, A0A067DJF4, A0A067DKA2, A0A067DQ28, A0A067DTK6, A0A067DX47, A0A067E1J5, A0A067E4C4, A0A067EGT1, A0A067ESK1, A0A067EZD0, A0A067F338, A0A067F789, A0A067FHF5, A0A067FK94, A0A067FPY7, A0A067G356, A0A067GBR6
Domain of unknown function (DUF4371), and Zinc finger, TTF-type: A0A067D2T7, A0A067D418, A0A067D566, A0A067D597, A0A067D6X7, A0A067D8H9, A0A067D9Y3, A0A067DBF6, A0A067DBX4, A0A067DCL4, A0A067DCP9, A0A067DGX1, A0A067DHE8, A0A067DHT0, A0A067DJF4, A0A067DKA2, A0A067DTK6, A0A067DX47, A0A067E4C4, A0A067EGT1, A0A067ESK1, A0A067EZD0, A0A067F338, A0A067F789, A0A067FHF5, A0A067FK94, A0A067FPY7, A0A067G356, A0A067GBR6
Domain of unknown function DUF4371: A0A067D2T7, A0A067D418, A0A067D566, A0A067D597, A0A067D8H9, A0A067DCL4, A0A067DHE8, A0A067DJF4, A0A067DTK6, A0A067DX47, A0A067EGT1, A0A067ESK1, A0A067EZD0, A0A067F338, A0A067GBR6
Domain of unknown function (DUF4371): A0A067D418, A0A067D566, A0A067DTK6, A0A067ESK1, A0A067EZD0
Clp protease proteolytic subunit /Translocation-enhancing protein TepA: A0A067D6V2, A0A067DIW5, A0A067DMY0, A0A067E648, A0A067ELH6, A0A067EM82, A0A067ERS4, A0A067F0L9, A0A067F8T5, A0A067FI77, A0A067GSQ1, A0A067H7P1
Zinc finger, TTF-type, and Domain of unknown function (DUF4371): A0A067D2T7, A0A067D8H9, A0A067DCL4, A0A067DJF4, A0A067GBR6
Domain of unknown function (DUF4371), and Zinc finger, TTF-type: A0A067DBF6, A0A067DCP9, A0A067DGX1, A0A067DHT0, A0A067DKA2, A0A067E4C4, A0A067F789
Clp protease: A0A067D6V2, A0A067E648, A0A067EM82, A0A067ERS4, A0A067F8T5, A0A067FI77, A0A067H7P1
Domain of unknown function (DUF4371), and Ribonuclease H-like superfamily: A0A067D3A3, A0A067DB42, A0A067DE14, A0A067DJ70, A0A067DQ28, A0A067E1J5
Zinc finger, TTF-type, and hAT family C-terminal dimerisation region: A0A067D198, A0A067D326, A0A067DW29, A0A067E139, A0A067ED26
Mixed, incl. Zinc finger, TTF-type, and hAT family C-terminal dimerisation region: A0A067DAA5, A0A067DAD8, A0A067DCQ5, A0A067DEK7, A0A067DFP8, A0A067DJM7, A0A067DJW7, A0A067DRL1, A0A067E0P4, A0A067E0Z2, A0A067EBL0, A0A067ER39
Zinc finger, TTF-type, and hAT family C-terminal dimerisation region: A0A067DAA5, A0A067DEK7, A0A067DRL1, A0A067E0P4, A0A067EBL0, A0A067ER39
Zinc finger in transposases and transcription factors, and Domain of unknown function (DUF4371): A0A067D1I9, A0A067DFM7, A0A067DHX1, A0A067EJB4, A0A067EQ90
Zinc finger, TTF-type, and Domain of unknown function (DUF4371): A0A067D8S3, A0A067D929, A0A067E3N2, A0A067E9A0, A0A067FGC7
Domain of unknown function (DUF4371): A0A067DE62, A0A067DHZ0, A0A067DJE0, A0A067DVZ9, A0A067ERA6
Mixed, incl. Peptidase M10A, and Plastid fission: A0A067D4A5, A0A067D4J2, A0A067D5S1, A0A067D7U1, A0A067D9U1, A0A067DAF7, A0A067DCC0, A0A067DDM4, A0A067DG72, A0A067DHC2, A0A067DIA4, A0A067DJX6, A0A067DM59, A0A067DR65, A0A067DS29, A0A067DXD6, A0A067E0T3, A0A067E1V8, A0A067E3X6, A0A067E727, A0A067EAP2, A0A067EEP2, A0A067EIT3, A0A067EM40, A0A067EN61, A0A067ENU2, A0A067EPH3, A0A067EYU0, A0A067EZ56, A0A067EZ62, A0A067F2H5, A0A067F449, A0A067F660, A0A067F8D8, A0A067FAG8, A0A067FBH6, A0A067FCK7, A0A067FD95, A0A067FGE0, A0A067FI64, A0A067FL07, A0A067FLV7, A0A067FMM7, A0A067FWR3, A0A067FXF0, A0A067G3Z7, A0A067G6U5, A0A067G6X6, A0A067GDG2, A0A067GF14, A0A067GJY3, A0A067GTU6, A0A067GV17, A0A067GZS9, A0A067H0A1, A0A067H0B5, A0A067H9R0, A0A067HB32, A0A067HCP8
Mixed, incl. Peptidase M10A, and Serpin family: A0A067D4A5, A0A067D5S1, A0A067D7U1, A0A067D9U1, A0A067DCC0, A0A067DDM4, A0A067DG72, A0A067DHC2, A0A067DR65, A0A067DXD6, A0A067E3X6, A0A067E727, A0A067EIT3, A0A067ENU2, A0A067EPH3, A0A067EYU0, A0A067F2H5, A0A067F660, A0A067F8D8, A0A067FAG8, A0A067FCK7, A0A067FD95, A0A067FI64, A0A067FMM7, A0A067FWR3, A0A067FXF0, A0A067G6U5, A0A067G6X6, A0A067GDG2, A0A067GF14, A0A067GJY3, A0A067H0A1, A0A067H0B5, A0A067H9R0, A0A067HCP8
Mixed, incl. Peptidase M10A, and Serpin family: A0A067D4A5, A0A067D5S1, A0A067D7U1, A0A067D9U1, A0A067DG72, A0A067DHC2, A0A067DXD6, A0A067E3X6, A0A067E727, A0A067EIT3, A0A067ENU2, A0A067EPH3, A0A067F660, A0A067F8D8, A0A067FAG8, A0A067FCK7, A0A067FD95, A0A067FI64, A0A067FMM7, A0A067FWR3, A0A067FXF0, A0A067G6U5, A0A067G6X6, A0A067GDG2, A0A067GF14, A0A067GJY3, A0A067H0A1, A0A067H0B5, A0A067H9R0, A0A067HCP8
Mixed, incl. Peptidase M10A, and Serpin family: A0A067D4A5, A0A067D5S1, A0A067D7U1, A0A067D9U1, A0A067DG72, A0A067DHC2, A0A067DXD6, A0A067E727, A0A067EIT3, A0A067ENU2, A0A067F660, A0A067F8D8, A0A067FAG8, A0A067FCK7, A0A067FD95, A0A067FWR3, A0A067FXF0, A0A067G6U5, A0A067G6X6, A0A067GDG2, A0A067GF14, A0A067GJY3, A0A067H0B5, A0A067H9R0, A0A067HCP8
Serpin family, and Peptidase M1, alanine aminopeptidase/leukotriene A4 hydrolase: A0A067D5S1, A0A067D9U1, A0A067DXD6, A0A067ENU2, A0A067FCK7, A0A067FD95, A0A067FWR3, A0A067FXF0, A0A067GDG2, A0A067H0B5, A0A067H9R0
Serpin family, and Ether hydrolase activity: A0A067D5S1, A0A067D9U1, A0A067FWR3, A0A067FXF0, A0A067GDG2, A0A067H0B5
Peptidase M10A, and E3 ubiquitin-protein ligase SINA-like, plant: A0A067D7U1, A0A067EIT3, A0A067FAG8, A0A067G6X6, A0A067GF14, A0A067HCP8
Mixed, incl. Plastid fission, and ACT domain: A0A067DAF7, A0A067DIA4, A0A067DJX6, A0A067DM59, A0A067DS29, A0A067E0T3, A0A067E1V8, A0A067EAP2, A0A067EEP2, A0A067EM40, A0A067EN61, A0A067EZ56, A0A067EZ62, A0A067F449, A0A067FBH6, A0A067FGE0, A0A067FL07, A0A067FLV7, A0A067G3Z7, A0A067GTU6, A0A067GV17, A0A067GZS9, A0A067HB32
Plastid fission, and ACT domain: A0A067DM59, A0A067DS29, A0A067E0T3, A0A067E1V8, A0A067EAP2, A0A067EEP2, A0A067EM40, A0A067EN61, A0A067EZ56, A0A067EZ62, A0A067F449, A0A067FBH6, A0A067FL07, A0A067FLV7, A0A067G3Z7, A0A067GTU6, A0A067GV17, A0A067GZS9
Plastid fission, and ACT domain: A0A067DS29, A0A067EAP2, A0A067EEP2, A0A067EM40, A0A067EN61, A0A067EZ56, A0A067EZ62, A0A067F449, A0A067FL07, A0A067FLV7, A0A067GTU6, A0A067GV17, A0A067GZS9
Mixed, incl. Cell division protein FtsZ, and Plastid division protein PDV1/PDV2: A0A067EEP2, A0A067EM40, A0A067F449, A0A067GTU6, A0A067GZS9
Mixed, incl. Berberine/berberine-like, and Metalloexopeptidase activity: A0A067D142, A0A067D2Y3, A0A067D6B0, A0A067D6Z6, A0A067D739, A0A067D7G1, A0A067D9S6, A0A067DAY7, A0A067DB52, A0A067DB89, A0A067DBU4, A0A067DCE9, A0A067DFE5, A0A067DFN1, A0A067DGH3, A0A067DGR3, A0A067DJI4, A0A067DM76, A0A067DMA6, A0A067DN85, A0A067DN97, A0A067DT28, A0A067DYK3, A0A067DZ98, A0A067E0T8, A0A067E185, A0A067E339, A0A067E4L2, A0A067EC77, A0A067ECF6, A0A067EIH4, A0A067F4A2, A0A067F4C5, A0A067F6B8, A0A067F6V5, A0A067F7Y2, A0A067FAJ4, A0A067FGW4, A0A067FLV2, A0A067FT07, A0A067FTR2, A0A067FWD4, A0A067FXV3, A0A067FYJ1, A0A067FYV9, A0A067G6G7, A0A067G6H0, A0A067G6J1, A0A067GBH9, A0A067GDC5, A0A067GG12, A0A067GG17, A0A067GIH9, A0A067GQ97, A0A067GQJ6, A0A067GUM4, A0A067GVQ7, A0A067H2H2, A0A067H5R0, A0A067H7Y0
Mixed, incl. Berberine/berberine-like, and Metalloexopeptidase activity: A0A067D2Y3, A0A067D6B0, A0A067D6Z6, A0A067D739, A0A067D7G1, A0A067D9S6, A0A067DAY7, A0A067DB52, A0A067DB89, A0A067DBU4, A0A067DCE9, A0A067DFE5, A0A067DFN1, A0A067DGH3, A0A067DGR3, A0A067DJI4, A0A067DM76, A0A067DMA6, A0A067DN85, A0A067DT28, A0A067DYK3, A0A067DZ98, A0A067E0T8, A0A067E185, A0A067E4L2, A0A067EC77, A0A067ECF6, A0A067EIH4, A0A067F4A2, A0A067F4C5, A0A067F6V5, A0A067F7Y2, A0A067FAJ4, A0A067FGW4, A0A067FLV2, A0A067FT07, A0A067FTR2, A0A067FWD4, A0A067FYJ1, A0A067FYV9, A0A067G6G7, A0A067G6H0, A0A067G6J1, A0A067GBH9, A0A067GDC5, A0A067GG12, A0A067GG17, A0A067GIH9, A0A067GQ97, A0A067GQJ6, A0A067GUM4, A0A067GVQ7, A0A067H2H2, A0A067H5R0, A0A067H7Y0
Mixed, incl. Berberine/berberine-like, and Metalloexopeptidase activity: A0A067D2Y3, A0A067D6B0, A0A067D6Z6, A0A067D739, A0A067D7G1, A0A067D9S6, A0A067DAY7, A0A067DB52, A0A067DB89, A0A067DBU4, A0A067DFE5, A0A067DFN1, A0A067DGH3, A0A067DGR3, A0A067DJI4, A0A067DM76, A0A067DMA6, A0A067DN85, A0A067DT28, A0A067DYK3, A0A067DZ98, A0A067E0T8, A0A067E185, A0A067E4L2, A0A067EC77, A0A067ECF6, A0A067F4A2, A0A067F4C5, A0A067F6V5, A0A067FAJ4, A0A067FGW4, A0A067FT07, A0A067FTR2, A0A067FWD4, A0A067FYJ1, A0A067G6G7, A0A067G6H0, A0A067G6J1, A0A067GBH9, A0A067GDC5, A0A067GG12, A0A067GG17, A0A067GIH9, A0A067GQ97, A0A067GQJ6, A0A067GUM4, A0A067GVQ7, A0A067H2H2, A0A067H5R0, A0A067H7Y0
Mixed, incl. Berberine/berberine-like, and Metalloexopeptidase activity: A0A067D2Y3, A0A067D6B0, A0A067D6Z6, A0A067D739, A0A067D7G1, A0A067D9S6, A0A067DAY7, A0A067DB52, A0A067DBU4, A0A067DFE5, A0A067DFN1, A0A067DGH3, A0A067DGR3, A0A067DJI4, A0A067DM76, A0A067DN85, A0A067DT28, A0A067DYK3, A0A067DZ98, A0A067E0T8, A0A067E185, A0A067E4L2, A0A067EC77, A0A067ECF6, A0A067F4A2, A0A067F6V5, A0A067FAJ4, A0A067FGW4, A0A067FT07, A0A067FTR2, A0A067FYJ1, A0A067G6G7, A0A067G6H0, A0A067G6J1, A0A067GBH9, A0A067GDC5, A0A067GG12, A0A067GG17, A0A067GIH9, A0A067GQ97, A0A067GQJ6, A0A067GVQ7, A0A067H2H2, A0A067H5R0, A0A067H7Y0
Mixed, incl. Berberine/berberine-like, and Metalloexopeptidase activity: A0A067D2Y3, A0A067D6Z6, A0A067D739, A0A067D7G1, A0A067DAY7, A0A067DB52, A0A067DFE5, A0A067DGH3, A0A067DJI4, A0A067DM76, A0A067DN85, A0A067DT28, A0A067DYK3, A0A067DZ98, A0A067E0T8, A0A067E185, A0A067E4L2, A0A067EC77, A0A067ECF6, A0A067F4A2, A0A067F6V5, A0A067FAJ4, A0A067FGW4, A0A067FT07, A0A067FTR2, A0A067FYJ1, A0A067G6G7, A0A067G6H0, A0A067G6J1, A0A067GBH9, A0A067GDC5, A0A067GG12, A0A067GG17, A0A067GIH9, A0A067GQ97, A0A067GQJ6, A0A067GVQ7, A0A067H2H2, A0A067H5R0, A0A067H7Y0
Berberine/berberine-like, and Peptidase M28: A0A067D6Z6, A0A067D7G1, A0A067DJI4, A0A067DT28, A0A067DYK3, A0A067E0T8, A0A067E185, A0A067E4L2, A0A067EC77, A0A067ECF6, A0A067F4A2, A0A067F6V5, A0A067FGW4, A0A067FT07, A0A067FTR2, A0A067G6G7, A0A067G6J1, A0A067GDC5, A0A067GIH9, A0A067GQ97, A0A067GQJ6, A0A067GVQ7, A0A067H2H2, A0A067H7Y0
Mixed, incl. Peptidase M28, and Peptidase M14, carboxypeptidase A: A0A067D6Z6, A0A067D7G1, A0A067DJI4, A0A067DT28, A0A067DYK3, A0A067E0T8, A0A067E4L2, A0A067EC77, A0A067ECF6, A0A067F4A2, A0A067F6V5, A0A067FGW4, A0A067FTR2, A0A067G6G7, A0A067G6J1, A0A067GQJ6, A0A067GVQ7, A0A067H2H2, A0A067H7Y0
